UMP biosynthesis via salvage pathway in Paenibacillus contaminans

Class: Pyrimidine metabolism. Proteins placed by automatic annotation (unreviewed entries).

Sub-pathway: UMP from uracil
Step 1 of 1: uracil phosphoribosyltransferase (EC 2.4.2.9). Genes: upp (DQG23_27260, A0A329MCL1)
  UMP + diphosphate = 5-phospho-alpha-D-ribose 1-diphosphate + uracil [RHEA:13017]
